Organism: Arachis duranensis
Source: PlantRegMap
Method: promoter scan with the factor's binding motif, no further support

Genes with the motif in their promoter (566):
Aradu.47VKV, Aradu.35TX9, Aradu.AT31Y, Aradu.1LG94, Aradu.V95S0, Aradu.32491, Aradu.SHC8B, Aradu.LPN0N, Aradu.11KC6, Aradu.U97E0, Aradu.H2YCR, Aradu.UV8L7, Aradu.R3I62, Aradu.PQP29, Aradu.Q3R8I, Aradu.E1SCH, Aradu.RKV4F, Aradu.TZ9RJ, Aradu.KB0ZD, Aradu.J6188, Aradu.BF8QQ, Aradu.X7B4K, Aradu.8KR6C, Aradu.K10MX, Aradu.UM5VR,
Aradu.CM8HC, Aradu.97H3I, Aradu.NM5KH, Aradu.U7KEX, Aradu.E1NAP, Aradu.E9LFS, Aradu.QR4H0, Aradu.73JJ8, Aradu.PC0BS, Aradu.149WS, Aradu.RW8KM, Aradu.JG0ME, Aradu.T1NFP, Aradu.193G5, Aradu.189Q2, Aradu.E2U0A, Aradu.USK36, Aradu.K5XXN, Aradu.W4XF0, Aradu.T0LS0, Aradu.26CN0, Aradu.P7Y6N, Aradu.PY9TY, Aradu.8479S, Aradu.T11VW,
Aradu.MIN9E, Aradu.U2CEK, Aradu.GD3QU, Aradu.1WR0I, Aradu.18XUI, Aradu.KZ4HC, Aradu.JM7T7, Aradu.HY0IE, Aradu.I1RXA, Aradu.ZR7GL, Aradu.DYR9H, Aradu.RXA66, Aradu.FH10G, Aradu.9P656, Aradu.I82PR, Aradu.Z4G6X, Aradu.22RTM, Aradu.RA8II, Aradu.UZC91, Aradu.K85GV, Aradu.8Z4L7, Aradu.8V9QR, Aradu.5739Z, Aradu.UH1VC, Aradu.E75PF,
Aradu.E177P, Aradu.Q77LJ, Aradu.Q0YIY, Aradu.HFC9Y, Aradu.N0W8M, Aradu.NP01L, Aradu.S59W5, Aradu.C4MHC, Aradu.PWJ6Q, Aradu.3F83L, Aradu.V56CC, Aradu.ERR96, Aradu.5296S, Aradu.8ED3J, Aradu.Q54JY, Aradu.94Q3R, Aradu.5C621, Aradu.FDG48, Aradu.FL5LP, Aradu.HU29Z, Aradu.QNZ9U, Aradu.4K83G, Aradu.GJY1F, Aradu.YC8KP, Aradu.F6XCQ,
Aradu.LS7JU, Aradu.TX1JS, Aradu.YQS82, Aradu.42E7V, Aradu.82CQ6, Aradu.8D42Y, Aradu.33BE7, Aradu.L2XCF, Aradu.EL2Y2, Aradu.7FL3Z, Aradu.IXF4G, Aradu.T1G5I, Aradu.RD1G7, Aradu.DK8MP, Aradu.919KD, Aradu.PFK90, Aradu.BZH82, Aradu.791XB, Aradu.W98YX, Aradu.T80NG, Aradu.63ZUN, Aradu.I3REE, Aradu.RH8BS, Aradu.Z2IH6, Aradu.V6F99,
Aradu.4U4BC, Aradu.T7BZN, Aradu.ZV9H6, Aradu.G0BMM, Aradu.WCT8F, Aradu.T4VTL, Aradu.MQX8U, Aradu.39ZPN, Aradu.V912X, Aradu.RR1FI, Aradu.6S1TP, Aradu.9H7UC, Aradu.F9IL2, Aradu.XS87U, Aradu.40CL7, Aradu.F99EG, Aradu.EE5WU, Aradu.XUN5S, Aradu.D6ANH, Aradu.1ZH0J, Aradu.75VJN, Aradu.RA4QX, Aradu.J4R4W, Aradu.212BQ, Aradu.724L3,
Aradu.VT0DP, Aradu.V22C1, Aradu.P9Z3S, Aradu.J41E5, Aradu.C2MQV, Aradu.V2H7H, Aradu.BR998, Aradu.E9P6L, Aradu.PVE8C, Aradu.LVX09, Aradu.39FGL, Aradu.I7A9X, Aradu.X29RU, Aradu.42KMM, Aradu.MI2NK, Aradu.MVW70, Aradu.D6N4B, Aradu.MF9WN, Aradu.58D1A, Aradu.K08LS, Aradu.Z6652, Aradu.6NR88, Aradu.32A9T, Aradu.P9CSF, Aradu.CA8XJ,
Aradu.5SU2D, Aradu.9T701, Aradu.87AY8, Aradu.RVT4Y, Aradu.PDT3I, Aradu.W67VC, Aradu.BZ66H, Aradu.I4VPY, Aradu.33JEZ, Aradu.RVU0N, Aradu.35EYG, Aradu.V0XM2, Aradu.19LPZ, Aradu.H9YMJ, Aradu.Q1MMT, Aradu.V3G92, Aradu.MR205, Aradu.I1HHU, Aradu.ATC0M, Aradu.IC2R8, Aradu.NRD7S, Aradu.9U8U7, Aradu.V6A1U, Aradu.JRF6F, Aradu.VPV29,
Aradu.A6YGJ, Aradu.M20NR, Aradu.M9SGQ, Aradu.9D21T, Aradu.E7L1K, Aradu.YX5KQ, Aradu.PUN0Z, Aradu.GA2LG, Aradu.ANS8T, Aradu.5SZ9R, Aradu.083WP, Aradu.EP5US, Aradu.K6R51, Aradu.5CT6A, Aradu.L8GY0, Aradu.PAB4X, Aradu.TF17Z, Aradu.U3WKR, Aradu.SLJ2B, Aradu.RFH8Y, Aradu.GS1TU, Aradu.C4TSN, Aradu.45S52, Aradu.G22S7, Aradu.NJP1B,
Aradu.SR42N, Aradu.5X3QA, Aradu.1X6Z1, Aradu.X8Q0I, Aradu.BLQ67, Aradu.PJR1P, Aradu.00U80, Aradu.T30V0, Aradu.001N3, Aradu.M3VDL, Aradu.A7T72, Aradu.74YKI, Aradu.PQ485, Aradu.KJS4W, Aradu.RIU81, Aradu.R888C, Aradu.U4WAJ, Aradu.VZ4PC, Aradu.38Y8J, Aradu.EE5NB, Aradu.KJ4N7, Aradu.Z1JE4, Aradu.P9YG3, Aradu.TWN8Q, Aradu.P7QVI,
Aradu.GFJ3S, Aradu.A8TJB, Aradu.9HA2U, Aradu.V0C1K, Aradu.111NR, Aradu.Q8BYL, Aradu.59W5J, Aradu.KE8EG, Aradu.59P1V, Aradu.8P8II, Aradu.S7KAF, Aradu.0N6WQ, Aradu.1TX9B, Aradu.1L99Z, Aradu.A8B4S, Aradu.3T41N, Aradu.HT3HX, Aradu.2J33I, Aradu.LUI60, Aradu.0Y4FK, Aradu.15BWA, Aradu.74KVX, Aradu.M5LK1, Aradu.9I8ZE, Aradu.L3W1L,
Aradu.CJP5L, Aradu.D7NJ0, Aradu.647P3, Aradu.B9AVC, Aradu.1L0ZV, Aradu.VZ7GL, Aradu.T8E57, Aradu.SS4HP, Aradu.94J1A, Aradu.AF322, Aradu.G6PA6, Aradu.A5ZCM, Aradu.98CRJ, Aradu.500JY, Aradu.HB8K6, Aradu.2M0W2, Aradu.D41SZ, Aradu.9KN5U, Aradu.32QV2, Aradu.M4ANC, Aradu.U974Q, Aradu.QA3D9, Aradu.XT4D2, Aradu.RLC0G, Aradu.US8PA,
Aradu.DF8LC, Aradu.7G8QU, Aradu.P0M1K, Aradu.RQT3K, Aradu.C5SHJ, Aradu.FDJ9D, Aradu.N214F, Aradu.V2V9V, Aradu.SP672, Aradu.CU1N5, Aradu.H38IC, Aradu.2U645, Aradu.D1UJN, Aradu.2V0PF, Aradu.9332B, Aradu.K46V6, Aradu.T66QJ, Aradu.991EP, Aradu.4M50D, Aradu.JQ7NV, Aradu.33SBY, Aradu.I50V0, Aradu.W9JS3, Aradu.KJ1WP, Aradu.I610X,
Aradu.YAZ0R, Aradu.P6ZM2, Aradu.5KP39, Aradu.LP5PC, Aradu.G9UE9, Aradu.MSS40, Aradu.81HXK, Aradu.R9ZWQ, Aradu.51WYZ, Aradu.Z0E8D, Aradu.KE2TT, Aradu.RIS2A, Aradu.LG52R, Aradu.37I5C, Aradu.M89BE, Aradu.E6ETJ, Aradu.R9TMR, Aradu.02NZN, Aradu.FCA7K, Aradu.UIP7P, Aradu.3U2DJ, Aradu.UD7NQ, Aradu.IEH48, Aradu.H14CC, Aradu.AD5J0,
Aradu.Y23WY, Aradu.2WJ8B, Aradu.YFQ3P, Aradu.M39GH, Aradu.Q5K4W, Aradu.K2XX4, Aradu.01PEQ, Aradu.64LXI, Aradu.1P9QZ, Aradu.9Z02R, Aradu.AXB4D, Aradu.4K1ED, Aradu.8DQ0I, Aradu.WUP1N, Aradu.7E2JG, Aradu.R18J1, Aradu.P0P5A, Aradu.29H6W, Aradu.B5YI6, Aradu.W8K8D, Aradu.77PUT, Aradu.I0VWK, Aradu.5J2V8, Aradu.CU182, Aradu.A8CMT,
Aradu.WW4W8, Aradu.M4EHD, Aradu.4XZ1U, Aradu.T55NY, Aradu.L6KHA, Aradu.4J3R3, Aradu.9V1VB, Aradu.8T38A, Aradu.M59E5, Aradu.RUE5Q, Aradu.P5RDE, Aradu.MH5X6, Aradu.C18TC, Aradu.ILR69, Aradu.CN3KR, Aradu.Z6WR9, Aradu.TKK59, Aradu.GBC91, Aradu.6L1EK, Aradu.07E2R, Aradu.V16UC, Aradu.UAJ8F, Aradu.C1IWL, Aradu.NKE3U, Aradu.8361A,
Aradu.XJR8J, Aradu.TK2XC, Aradu.1AY41, Aradu.LLA7U, Aradu.DYR5Y, Aradu.BY3LD, Aradu.84Y3F, Aradu.9WH3K, Aradu.908DD, Aradu.9C9ZX, Aradu.ZP2JX, Aradu.512HD, Aradu.F1Q6K, Aradu.891AV, Aradu.3I9MJ, Aradu.LNW6E, Aradu.JPY6D, Aradu.AM4LS, Aradu.XK6YJ, Aradu.R70YZ, Aradu.356M1, Aradu.NTT1Y, Aradu.H94BA, Aradu.C1IW1, Aradu.PSN4Y,
Aradu.E1M5Z, Aradu.88EH5, Aradu.83ZPC, Aradu.HY7QC, Aradu.S39IQ, Aradu.F0FER, Aradu.17CVU, Aradu.L5P09, Aradu.D6RZI, Aradu.JY7EA, Aradu.WDP0M, Aradu.98BS6, Aradu.2XX8Y, Aradu.X53R3, Aradu.85A6E, Aradu.1BP60, Aradu.I50CA, Aradu.D785Q, Aradu.9FL9L, Aradu.8FE4J, Aradu.5MM8H, Aradu.8MJ1W, Aradu.SUG7E, Aradu.TA18F, Aradu.N4RHU,
Aradu.6N8AN, Aradu.X0HMF, Aradu.0GW00, Aradu.D0URU, Aradu.KG94L, Aradu.IHD87, Aradu.22G7E, Aradu.Z4QII, Aradu.KCP9Z, Aradu.A5LEQ, Aradu.7065G, Aradu.1F1FD, Aradu.IK3NB, Aradu.KYT68, Aradu.VD5IM, Aradu.3G2QU, Aradu.Y6TV9, Aradu.I44PB, Aradu.U5WQ0, Aradu.632MM, Aradu.BY9ZJ, Aradu.175L3, Aradu.SS43X, Aradu.YGK3H, Aradu.Z21S2,
Aradu.E3GM7, Aradu.2GN4D, Aradu.2G4AW, Aradu.12FC3, Aradu.8DF16, Aradu.B26Z6, Aradu.QG7T6, Aradu.821KE, Aradu.IJY76, Aradu.K8WMI, Aradu.NA64A, Aradu.42P16, Aradu.S1DYP, Aradu.R97B5, Aradu.QMJ1T, Aradu.E7055, Aradu.67AV0, Aradu.4CM13, Aradu.5WF8N, Aradu.AZ3DS, Aradu.N7TW9, Aradu.5309B, Aradu.72AL7, Aradu.PN6YL, Aradu.2U4SD,
Aradu.UR751, Aradu.EXV44, Aradu.JV8RS, Aradu.U7A5U, Aradu.6V1RT, Aradu.RY5ZC, Aradu.ZI9AT, Aradu.96ZXM, Aradu.UK9Q3, Aradu.B0E28, Aradu.Z1N61, Aradu.M3QT7, Aradu.TQ29S, Aradu.SB62Q, Aradu.Z4HJY, Aradu.I73XP, Aradu.2NW4N, Aradu.GAW9B, Aradu.347IZ, Aradu.QE1MY, Aradu.Y91BZ, Aradu.U0SN5, Aradu.5F0JI, Aradu.SI6KD, Aradu.HQ3P2,
Aradu.PJM2P, Aradu.42D9A, Aradu.50HDP, Aradu.Y2IEM, Aradu.M7GCE, Aradu.YKT9F, Aradu.JF1HA, Aradu.XN3IU, Aradu.SM8C1, Aradu.E1JFV, Aradu.EQ4ZH, Aradu.B4VGZ, Aradu.VUQ4V, Aradu.W08R7, Aradu.I81SW, Aradu.IM4U5, Aradu.K3P5U, Aradu.031YC, Aradu.KPI4B, Aradu.EW667, Aradu.MP2U2, Aradu.42J3J, Aradu.H81SM, Aradu.DS41E, Aradu.JNZ5A,
Aradu.TKG0E, Aradu.028CZ, Aradu.4D4JI, Aradu.PKD6Q, Aradu.DR9RU, Aradu.GS201, Aradu.R71CC, Aradu.L3NWN, Aradu.NA6VL, Aradu.Q8Q73, Aradu.WX5KN, Aradu.15B5T, Aradu.AG91Q, Aradu.GRQ6M, Aradu.3HK8U, Aradu.VHJ4V

Regulon: Aradu.D0JN5 targets
